DTMP biosynthesis via salvage pathway in Maritalea mobilis

Class: Pyrimidine metabolism. Proteins placed by automatic annotation (unreviewed entries).

Sub-pathway: dTMP from thymine
Step 1 of 2: thymidine phosphorylase (EC 2.4.2.4); pyrimidine-nucleoside phosphorylase (EC 2.4.2.2). Genes: deoA (ATL17_2318, A0A4R6VVM1)
  thymidine + phosphate = 2-deoxy-alpha-D-ribose 1-phosphate + thymine [RHEA:16037]
